Steroid hormone biosynthesis in Paenibacillus timonensis
Subsystem of 225915.5 (emmamglass/ProbioticsAndWomensHealth), a genome-scale metabolic model of Paenibacillus timonensis. It holds 5 reactions and 4 genes.
The model file names no subsystems; reactions are grouped by the subsystem or pathway that their identifiers have in BiGG, VMH, KEGG or MetaCyc, so a group may be only a fragment of its pathway.
Identifiers like cga:Celgi_0772 are KEGG genes, often of other species, which seem to stand in for this genome's matching genes.

- Cortol + NAD <-> Urocortisol + NADH + H+ in the cytosol. Cortol:NAD+ oxidoreductase (EC 1.1.1.53), encoded by cga:Celgi_0772 or agy:ATC03_16405.
- Cortolone + NAD <-> Urocortisone + NADH + H+ in the cytosol. Cortolone:NAD+ oxidoreductase (EC 1.1.1.53), encoded by cga:Celgi_0772 or agy:ATC03_16405.
- 3alpha,20alpha,21-Trihydroxy-5beta-pregnane-11-one + NAD <-> 5beta-Pregnane-3alpha,21-diol-11,20-dione + NADH + H+ in the cytosol. 3Alpha,20Alpha,21-Trihydroxy-5Beta-Pregnane-11-One:Nad+ Oxidoreductase (EC 1.1.1.53), encoded by cga:Celgi_0772 or agy:ATC03_16405.
- Diol + NAD <-> 3alpha-Hydroxy-5beta-pregnane-20-one + NADH + H+ in the cytosol. Pregnanediol:NAD+ oxidoreductase (EC 1.1.1.53), encoded by cga:Celgi_0772 or agy:ATC03_16405.
- Estrone 3-sulfate + H2O -> Estrone + Sulfate + H+ in the cytosol. Estrone 3-sulfate sulfohydrolase (EC 3.1.6.1, 3.1.6.2), encoded by vir:X953_15095 or paej:H70737_17455.